FANhyb_rscf00002828.1.g00001.1 targets
Fragaria x ananassa, PlantRegMap

Method: promoter scan with the factor's binding motif, no further support

Genes with the motif in their promoter (283):
FANhyb_icon00004470_a.1.g00001.1, FANhyb_icon00030528_a.1.g00001.1, FANhyb_rscf00000742.1.g00004.1, FANhyb_rscf00000062.1.g00013.1, FANhyb_rscf00004175.1.g00001.1, FANhyb_rscf00000094.1.g00010.1, FANhyb_rscf00000285.1.g00005.1, FANhyb_rscf00000026.1.g00030.1, FANhyb_rscf00005790.1.g00001.1, FANhyb_rscf00005532.1.g00001.1, FANhyb_rscf00000351.1.g00004.1, FANhyb_icon00018666_a.1.g00001.1, FANhyb_rscf00002544.1.g00002.1, FANhyb_icon00016633_a.1.g00001.1, FANhyb_rscf00004482.1.g00001.1, FANhyb_rscf00000004.1.g00022.1, FANhyb_rscf00000596.1.g00006.1, FANhyb_rscf00000413.1.g00007.1, FANhyb_rscf00002764.1.g00003.1, FANhyb_rscf00000353.1.g00001.1, FANhyb_rscf00000077.1.g00008.1, FANhyb_rscf00001244.1.g00004.1, FANhyb_rscf00000675.1.g00007.1, FANhyb_rscf00000498.1.g00003.1, FANhyb_rscf00000572.1.g00005.1,
FANhyb_rscf00003597.1.g00001.1, FANhyb_rscf00000121.1.g00009.1, FANhyb_icon00034338_a.1.g00001.1, FANhyb_icon00051787_a.1.g00001.1, FANhyb_rscf00000080.1.g00014.1, FANhyb_icon00021299_a.1.g00001.1, FANhyb_rscf00002331.1.g00002.1, FANhyb_icon00027050_a.1.g00001.1, FANhyb_rscf00001227.1.g00001.1, FANhyb_rscf00002731.1.g00001.1, FANhyb_icon00022939_a.1.g00001.1, FANhyb_icon00006091_a.1.g00001.1, FANhyb_rscf00000202.1.g00013.1, FANhyb_icon00011106_a.1.g00001.1, FANhyb_rscf00004023.1.g00001.1, FANhyb_rscf00000267.1.g00005.1, FANhyb_rscf00000800.1.g00005.1, FANhyb_icon00002232_a.1.g00001.1, FANhyb_rscf00000468.1.g00014.1, FANhyb_icon00001144_a.1.g00001.1, FANhyb_rscf00000322.1.g00007.1, FANhyb_rscf00000255.1.g00013.1, FANhyb_rscf00000452.1.g00004.1, FANhyb_rscf00005881.1.g00001.1, FANhyb_rscf00001890.1.g00002.1,
FANhyb_rscf00000193.1.g00001.1, FANhyb_icon00014362_a.1.g00001.1, FANhyb_icon00033333_a.1.g00001.1, FANhyb_icon00040578_a.1.g00001.1, FANhyb_icon00007979_a.1.g00001.1, FANhyb_rscf00007428.1.g00001.1, FANhyb_rscf00000267.1.g00015.1, FANhyb_rscf00000372.1.g00004.1, FANhyb_icon00012905_a.1.g00001.1, FANhyb_rscf00000043.1.g00021.1, FANhyb_icon00002868_a.1.g00001.1, FANhyb_rscf00006712.1.g00001.1, FANhyb_rscf00000069.1.g00020.1, FANhyb_rscf00000331.1.g00007.1, FANhyb_rscf00001296.1.g00002.1, FANhyb_rscf00000870.1.g00004.1, FANhyb_rscf00000089.1.g00013.1, FANhyb_rscf00002169.1.g00001.1, FANhyb_rscf00003591.1.g00001.1, FANhyb_icon00013543_a.1.g00001.1, FANhyb_icon00010244_a.1.g00001.1, FANhyb_rscf00000611.1.g00002.1, FANhyb_rscf00000224.1.g00016.1, FANhyb_rscf00000021.1.g00032.1, FANhyb_icon00004256_a.1.g00001.1,
FANhyb_icon00002594_a.1.g00001.1, FANhyb_rscf00000868.1.g00006.1, FANhyb_rscf00000439.1.g00006.1, FANhyb_icon00016304_a.1.g00001.1, FANhyb_icon00009614_a.1.g00001.1, FANhyb_rscf00000200.1.g00001.1, FANhyb_icon00016391_a.1.g00001.1, FANhyb_rscf00000714.1.g00003.1, FANhyb_icon00009691_a.1.g00001.1, FANhyb_rscf00000452.1.g00003.1, FANhyb_rscf00000680.1.g00002.1, FANhyb_rscf00000267.1.g00004.1, FANhyb_icon00007465_a.1.g00001.1, FANhyb_rscf00000754.1.g00003.1, FANhyb_rscf00000187.1.g00020.1, FANhyb_rscf00002236.1.g00001.1, FANhyb_icon19649113_s.1.g00001.1, FANhyb_rscf00001823.1.g00001.1, FANhyb_icon00013874_a.1.g00001.1, FANhyb_rscf00000662.1.g00003.1, FANhyb_rscf00000827.1.g00004.1, FANhyb_rscf00001773.1.g00001.1, FANhyb_icon18958869_s.1.g00001.1, FANhyb_rscf00005105.1.g00002.1, FANhyb_rscf00000527.1.g00001.1,
FANhyb_rscf00000380.1.g00005.1, FANhyb_rscf00006158.1.g00001.1, FANhyb_icon20632260_s.1.g00001.1, FANhyb_rscf00001656.1.g00003.1, FANhyb_rscf00003929.1.g00001.1, FANhyb_rscf00007211.1.g00001.1, FANhyb_rscf00000165.1.g00004.1, FANhyb_icon00016002_a.1.g00001.1, FANhyb_rscf00001841.1.g00002.1, FANhyb_rscf00000849.1.g00005.1, FANhyb_rscf00000764.1.g00002.1, FANhyb_rscf00001898.1.g00003.1, FANhyb_rscf00001086.1.g00004.1, FANhyb_rscf00000960.1.g00004.1, FANhyb_rscf00001472.1.g00001.1, FANhyb_icon00004170_a.1.g00001.1, FANhyb_rscf00001369.1.g00003.1, FANhyb_rscf00001786.1.g00002.1, FANhyb_icon00007587_a.1.g00001.1, FANhyb_rscf00000607.1.g00009.1, FANhyb_rscf00000554.1.g00001.1, FANhyb_rscf00000169.1.g00009.1, FANhyb_rscf00000080.1.g00015.1, FANhyb_icon00016777_a.1.g00002.1, FANhyb_icon00015118_a.1.g00001.1,
FANhyb_rscf00000324.1.g00008.1, FANhyb_rscf00003109.1.g00002.1, FANhyb_rscf00000661.1.g00004.1, FANhyb_rscf00000005.1.g00032.1, FANhyb_rscf00000572.1.g00006.1, FANhyb_rscf00002111.1.g00001.1, FANhyb_icon00012100_a.1.g00001.1, FANhyb_rscf00000054.1.g00004.1, FANhyb_icon00003840_a.1.g00001.1, FANhyb_rscf00002137.1.g00001.1, FANhyb_icon00002273_a.1.g00001.1, FANhyb_rscf00000413.1.g00008.1, FANhyb_rscf00000748.1.g00002.1, FANhyb_rscf00001646.1.g00001.1, FANhyb_rscf00000578.1.g00006.1, FANhyb_icon00009761_a.1.g00001.1, FANhyb_rscf00001369.1.g00002.1, FANhyb_rscf00002425.1.g00002.1, FANhyb_icon00003772_a.1.g00001.1, FANhyb_rscf00007221.1.g00001.1, FANhyb_rscf00000212.1.g00007.1, FANhyb_rscf00000245.1.g00007.1, FANhyb_rscf00000947.1.g00006.1, FANhyb_icon00013231_a.1.g00001.1, FANhyb_icon00000784_a.1.g00001.1,
FANhyb_rscf00007119.1.g00001.1, FANhyb_icon17054254_o.1.g00001.1, FANhyb_rscf00000055.1.g00010.1, FANhyb_icon16483829_s.1.g00001.1, FANhyb_icon00002352_a.1.g00001.1, FANhyb_rscf00006454.1.g00001.1, FANhyb_icon00054829_a.1.g00001.1, FANhyb_rscf00000704.1.g00005.1, FANhyb_rscf00000061.1.g00007.1, FANhyb_icon00000971_a.1.g00001.1, FANhyb_rscf00000076.1.g00018.1, FANhyb_icon00003463_a.1.g00001.1, FANhyb_rscf00000293.1.g00009.1, FANhyb_rscf00001059.1.g00001.1, FANhyb_icon17334856_s.1.g00001.1, FANhyb_icon00010054_a.1.g00001.1, FANhyb_rscf00003654.1.g00001.1, FANhyb_rscf00000927.1.g00003.1, FANhyb_icon00029736_a.1.g00001.1, FANhyb_icon00044075_a.1.g00001.1, FANhyb_rscf00000948.1.g00004.1, FANhyb_rscf00002211.1.g00002.1, FANhyb_icon00018821_a.1.g00001.1, FANhyb_rscf00001189.1.g00002.1, FANhyb_rscf00000637.1.g00001.1,
FANhyb_rscf00005783.1.g00001.1, FANhyb_rscf00000005.1.g00031.1, FANhyb_rscf00000027.1.g00014.1, FANhyb_icon16483827_s.1.g00001.1, FANhyb_rscf00000414.1.g00007.1, FANhyb_rscf00000021.1.g00016.1, FANhyb_icon00057890_a.1.g00001.1, FANhyb_rscf00002707.1.g00001.1, FANhyb_rscf00000041.1.g00020.1, FANhyb_rscf00001334.1.g00007.1, FANhyb_icon00000120_a.1.g00001.1, FANhyb_icon00038810_a.1.g00001.1, FANhyb_rscf00000657.1.g00003.1, FANhyb_rscf00000433.1.g00002.1, FANhyb_rscf00002454.1.g00001.1, FANhyb_icon00006293_a.1.g00001.1, FANhyb_rscf00001820.1.g00001.1, FANhyb_rscf00000506.1.g00001.1, FANhyb_rscf00000077.1.g00014.1, FANhyb_icon00003236_a.1.g00001.1, FANhyb_rscf00000084.1.g00015.1, FANhyb_rscf00002925.1.g00001.1, FANhyb_rscf00000237.1.g00007.1, FANhyb_rscf00000180.1.g00001.1, FANhyb_rscf00001293.1.g00001.1,
FANhyb_icon00008004_a.1.g00001.1, FANhyb_rscf00001178.1.g00001.1, FANhyb_rscf00000133.1.g00007.1, FANhyb_rscf00000237.1.g00017.1, FANhyb_rscf00000844.1.g00006.1, FANhyb_icon00027613_a.1.g00001.1, FANhyb_icon00028995_a.1.g00001.1, FANhyb_icon00019053_a.1.g00001.1, FANhyb_rscf00000313.1.g00015.1, FANhyb_icon00008573_a.1.g00001.1, FANhyb_rscf00001643.1.g00001.1, FANhyb_rscf00000278.1.g00001.1, FANhyb_rscf00000095.1.g00017.1, FANhyb_icon00017474_a.1.g00001.1, FANhyb_icon00010796_a.1.g00001.1, FANhyb_rscf00000098.1.g00004.1, FANhyb_rscf00000054.1.g00002.1, FANhyb_rscf00005457.1.g00001.1, FANhyb_rscf00000073.1.g00022.1, FANhyb_icon00000293_a.1.g00001.1, FANhyb_rscf00002621.1.g00003.1, FANhyb_rscf00003153.1.g00002.1, FANhyb_rscf00005100.1.g00001.1, FANhyb_rscf00000003.1.g00040.1, FANhyb_rscf00001914.1.g00001.1,
FANhyb_icon00000269_a.1.g00001.1, FANhyb_rscf00000960.1.g00002.1, FANhyb_rscf00000927.1.g00005.1, FANhyb_icon00022627_a.1.g00001.1, FANhyb_rscf00000426.1.g00002.1, FANhyb_rscf00000089.1.g00014.1, FANhyb_icon00019319_a.1.g00001.1, FANhyb_rscf00000486.1.g00002.1, FANhyb_rscf00000931.1.g00006.1, FANhyb_icon00005217_a.1.g00001.1, FANhyb_icon00026010_a.1.g00001.1, FANhyb_rscf00001215.1.g00001.1, FANhyb_rscf00002091.1.g00001.1, FANhyb_rscf00001071.1.g00004.1, FANhyb_rscf00001300.1.g00002.1, FANhyb_icon00001502_a.1.g00001.1, FANhyb_rscf00001171.1.g00001.1, FANhyb_rscf00000870.1.g00001.1, FANhyb_rscf00004595.1.g00001.1, FANhyb_icon00014625_a.1.g00001.1, FANhyb_icon00003344_a.1.g00001.1, FANhyb_rscf00002145.1.g00003.1, FANhyb_rscf00000482.1.g00004.1, FANhyb_rscf00001252.1.g00002.1, FANhyb_rscf00000086.1.g00008.1,
FANhyb_icon00044110_a.1.g00001.1, FANhyb_icon00000393_a.1.g00001.1, FANhyb_rscf00001214.1.g00003.1, FANhyb_icon00010646_a.1.g00001.1, FANhyb_icon00002189_a.1.g00001.1, FANhyb_rscf00005105.1.g00001.1, FANhyb_icon00013934_a.1.g00001.1, FANhyb_rscf00004639.1.g00002.1, FANhyb_rscf00000046.1.g00017.1, FANhyb_iscf00372348_s.1.g00001.1, FANhyb_rscf00001250.1.g00003.1, FANhyb_rscf00000938.1.g00007.1, FANhyb_rscf00004768.1.g00001.1, FANhyb_rscf00000832.1.g00005.1, FANhyb_rscf00002715.1.g00001.1, FANhyb_icon00036209_a.1.g00001.1, FANhyb_rscf00001407.1.g00003.1, FANhyb_rscf00000135.1.g00018.1, FANhyb_rscf00000184.1.g00012.1, FANhyb_rscf00001155.1.g00004.1, FANhyb_rscf00000598.1.g00005.1, FANhyb_icon00001209_a.1.g00001.1, FANhyb_rscf00003731.1.g00001.1, FANhyb_icon20111141_s.1.g00001.1, FANhyb_rscf00007039.1.g00001.1,
FANhyb_rscf00003349.1.g00002.1, FANhyb_rscf00000184.1.g00009.1, FANhyb_rscf00000596.1.g00005.1, FANhyb_rscf00000109.1.g00017.1, FANhyb_rscf00000047.1.g00007.1, FANhyb_icon20671364_s.1.g00001.1, FANhyb_icon00005627_a.1.g00001.1, FANhyb_icon00016486_a.1.g00001.1
